A KEGG organism pathway
Organism: Akanthomyces muscarius (Eukaryotes > Fungi > Ascomycetes > Sordariomycetes)
Projected from a reference pathway through KEGG orthologs, so not all of it need apply to this organism.

## Genes
- LMH87_007076: hypothetical protein [K01190; EC 3.2.1.23]
- LMH87_001338: hypothetical protein [K12373; EC 3.2.1.52]
- LMH87_007836: uncharacterized protein [K12373; EC 3.2.1.52]
- LMH87_007915: uncharacterized protein [K12373; EC 3.2.1.52]
- LMH87_007924: uncharacterized protein [K12373; EC 3.2.1.52]
- LMH87_009265: hypothetical protein [K12373; EC 3.2.1.52]
- LMH87_010631: hypothetical protein [K12373; EC 3.2.1.52]
- LMH87_011369: hypothetical protein [K12373; EC 3.2.1.52]
- LMH87_004935: hypothetical protein [K01191; EC 3.2.1.24]
- LMH87_003579: hypothetical protein [K01192; EC 3.2.1.25]
- LMH87_006434: hypothetical protein [K01192; EC 3.2.1.25]
- LMH87_009088: uncharacterized protein [K01192; EC 3.2.1.25]
- LMH87_010850: hypothetical protein [K01192; EC 3.2.1.25]
- LMH87_007916: uncharacterized protein [K01206; EC 3.2.1.51]
- LMH87_010895: hypothetical protein [K01206; EC 3.2.1.51]
- LMH87_000717: hypothetical protein [K15923; EC 3.2.1.51]

The pathway described above: Other glycan degradation - Akanthomyces muscarius
KEGG pathway amus00511
Class: Metabolism > Glycan biosynthesis and metabolism
